Pathway: Valine, leucine and isoleucine degradation - Flavobacterium columnare
KEGG pathway fco00280
Organism: Flavobacterium columnare (Prokaryotes > Bacteria > Bacteroidota > Flavobacterium)
The steps and any description are KEGG's general ones. This genome's genes are matched to them by orthology.
Class: Metabolism > Amino acid metabolism

Propanoyl-CoA metabolism, propanoyl-CoA => succinyl-CoA (module M00741, partly present):
1) Propanoyl-CoA => (S)-Methylmalonyl-CoA. Reaction R01859. No gene is listed for this step.
2) (S)-Methylmalonyl-CoA <=> (R)-Methylmalonyl-CoA. (R)-Methylmalonyl-CoA <=> (S)-Methylmalonyl-CoA (R02765, EC 5.1.99.1). Catalysed by methylmalonyl-CoA/ethylmalonyl-CoA epimerase: FCOL_10080.
3) (R)-Methylmalonyl-CoA <=> Succinyl-CoA (R00833, EC 5.4.99.2). Catalysed by methylmalonyl-CoA mutase: FCOL_07555, FCOL_07560.

Further reactions:
  L-Leucine <=> 4-Methyl-2-oxopentanoate. L-Leucine + 2-Oxoglutarate <=> 4-Methyl-2-oxopentanoate + L-Glutamate (R01090, EC 2.6.1.42). Catalysed by branched-chain amino acid aminotransferase: FCOL_12500, FCOL_04865, FCOL_00470.
  4-Methyl-2-oxopentanoate + Thiamin diphosphate => 3-Methyl-1-hydroxybutyl-ThPP. 4-Methyl-2-oxopentanoate + Thiamin diphosphate <=> 3-Methyl-1-hydroxybutyl-ThPP + CO2 (R07601, EC 1.2.4.4). Catalysed by 2-oxoisovalerate dehydrogenase E1 component: FCOL_01750.
  3-Methyl-1-hydroxybutyl-ThPP + Enzyme N6-(lipoyl)lysine <=> [Dihydrolipoyllysine-residue (2-methylpropanoyl)transferase] S-(3-methylbutanoyl)dihydrolipoyllysine + Thiamin diphosphate (R07602, EC 1.2.4.4). Catalysed by 2-oxoisovalerate dehydrogenase E1 component: FCOL_01750.
  Enzyme N6-(dihydrolipoyl)lysine => Enzyme N6-(lipoyl)lysine. Enzyme N6-(dihydrolipoyl)lysine + NAD+ <=> Enzyme N6-(lipoyl)lysine + NADH + H+ (R07618, EC 1.8.1.4). Catalysed by dihydrolipoyl dehydrogenase: FCOL_00910, FCOL_01135.
  3-Methylcrotonyl-CoA => 3-Methylglutaconyl-CoA. ATP + 3-Methylcrotonyl-CoA + HCO3- <=> ADP + Orthophosphate + 3-Methylglutaconyl-CoA (R04138, EC 6.4.1.4). Catalysed by 3-methylcrotonyl-CoA carboxylase beta subunit: FCOL_06090.
  (S)-3-Hydroxy-3-methylglutaryl-CoA => Acetoacetate. (S)-3-Hydroxy-3-methylglutaryl-CoA <=> Acetyl-CoA + Acetoacetate (R01360, EC 4.1.3.4). Catalysed by hydroxymethylglutaryl-CoA lyase: FCOL_02865.
  L-Leucine <=> 4-Methyl-2-oxopentanoate. L-Leucine + H2O + NAD+ <=> 4-Methyl-2-oxopentanoate + Ammonia + NADH + H+ (R01088, EC 1.4.1.9). Catalysed by leucine dehydrogenase: FCOL_00595.
  3-Methyl-2-oxobutanoic acid + Thiamin diphosphate => 2-Methyl-1-hydroxypropyl-ThPP. 3-Methyl-2-oxobutanoic acid + Thiamin diphosphate <=> 2-Methyl-1-hydroxypropyl-ThPP + CO2 (R07599, EC 1.2.4.4). Catalysed by 2-oxoisovalerate dehydrogenase E1 component: FCOL_01750.
  2-Methyl-1-hydroxypropyl-ThPP + Enzyme N6-(lipoyl)lysine <=> [Dihydrolipoyllysine-residue (2-methylpropanoyl)transferase] S-(2-methylpropanoyl)dihydrolipoyllysine + Thiamin diphosphate (R07600, EC 1.2.4.4). Catalysed by 2-oxoisovalerate dehydrogenase E1 component: FCOL_01750.
  (S)-3-Methyl-2-oxopentanoic acid + Thiamin diphosphate => 2-Methyl-1-hydroxybutyl-ThPP. (S)-3-Methyl-2-oxopentanoic acid + Thiamin diphosphate <=> 2-Methyl-1-hydroxybutyl-ThPP + CO2 (R07603, EC 1.2.4.4). Catalysed by 2-oxoisovalerate dehydrogenase E1 component: FCOL_01750.
  Enzyme N6-(lipoyl)lysine + 2-Methyl-1-hydroxybutyl-ThPP => [Dihydrolipoyllysine-residue (2-methylpropanoyl)transferase] S-(2-methylbutanoyl)dihydrolipoyllysine + Thiamin diphosphate. 2-Methyl-1-hydroxybutyl-ThPP + Enzyme N6-(lipoyl)lysine <=> [Dihydrolipoyllysine-residue (2-methylpropanoyl)transferase] S-(2-methylbutanoyl)dihydrolipoyllysine + Thiamin diphosphate (R07604, EC 1.2.4.4). Catalysed by 2-oxoisovalerate dehydrogenase E1 component: FCOL_01750.
  2-Methylacetoacetyl-CoA => Propanoyl-CoA + Acetyl-CoA. Propanoyl-CoA + Acetyl-CoA <=> CoA + 2-Methylacetoacetyl-CoA (R00927, EC 2.3.1.16). Catalysed by acetyl-CoA acyltransferase: FCOL_05845.
  Acetyl-CoA <=> Acetoacetyl-CoA. 2 Acetyl-CoA <=> CoA + Acetoacetyl-CoA (R00238, EC 2.3.1.16, 2.3.1.9). Catalysed by acetyl-CoA C-acetyltransferase: FCOL_06405; acetyl-CoA acyltransferase: FCOL_05845.
  (S)-Methylmalonate semialdehyde => Methylmalonate. (S)-Methylmalonate semialdehyde + NAD+ + H2O <=> Methylmalonate + NADH + H+ (R03869, EC 1.2.1.3). Catalysed by aldehyde dehydrogenase (NAD+): FCOL_01395.
  Acetoacetate <=> Acetoacetyl-CoA. Succinyl-CoA + Acetoacetate <=> Succinate + Acetoacetyl-CoA (R00410, EC 2.8.3.5). Catalysed by 3-oxoacid CoA-transferase subunit A: FCOL_08465; 3-oxoacid CoA-transferase subunit B: FCOL_08455.
  L-Valine <=> 3-Methyl-2-oxobutanoic acid. L-Valine + 2-Oxoglutarate <=> 3-Methyl-2-oxobutanoic acid + L-Glutamate (R01214, EC 2.6.1.42). Catalysed by branched-chain amino acid aminotransferase: FCOL_12500, FCOL_04865, FCOL_00470.
  L-Valine <=> 3-Methyl-2-oxobutanoic acid. L-Valine + H2O + NAD+ <=> 3-Methyl-2-oxobutanoic acid + Ammonia + NADH + H+ (R01434, EC 1.4.1.9). Catalysed by leucine dehydrogenase: FCOL_00595.
  L-Isoleucine <=> (S)-3-Methyl-2-oxopentanoic acid. L-Isoleucine + 2-Oxoglutarate <=> (S)-3-Methyl-2-oxopentanoic acid + L-Glutamate (R02199, EC 2.6.1.42). Catalysed by branched-chain amino acid aminotransferase: FCOL_12500, FCOL_04865, FCOL_00470.
